Wybutosine-tRNA(Phe) biosynthesis in Aspergillus ruber CBS 135680

Class: tRNA modification. Proteins placed by automatic annotation (unreviewed entries).

Member: tRNA 4-demethylwyosine synthase (AdoMet-dependent) (EC 4.1.3.44). Genes: EURHEDRAFT_379426 (A0A017S962)
  N(1)-methylguanosine(37) in tRNA(Phe) + pyruvate + S-adenosyl-L-methionine = 4-demethylwyosine(37) in tRNA(Phe) + 5'-deoxyadenosine + L-methionine + CO2 + H2O [RHEA:36347]
Member: tRNA(Phe) (4-demethylwyosine(37)-C(7)) aminocarboxypropyltransferase (EC 2.5.1.114). Genes: EURHEDRAFT_104047 (A0A017SAP9)
  4-demethylwyosine(37) in tRNA(Phe) + S-adenosyl-L-methionine = 4-demethyl-7-[(3S)-3-amino-3-carboxypropyl]wyosine(37) in tRNA(Phe) + S-methyl-5'-thioadenosine + H(+) [RHEA:36355]
Member: tRNA(Phe) [7-(3-amino-3-carboxypropyl)wyosine(37)-O]-methyltransferase (EC 2.1.1.290); tRNA(Phe) {7-[3-amino-3-(methoxycarbonyl)propyl]wyosine(37)-N}-methoxycarbonyltransferase (EC 2.3.1.231). Genes: EURHEDRAFT_458682 (A0A017SBK7)
  7-[(3S)-3-amino-3-carboxypropyl]wyosine(37) in tRNA(Phe) + S-adenosyl-L-methionine = 7-[(3S)-(3-amino-3-methoxycarbonyl)propyl]wyosine(37) in tRNA(Phe) + S-adenosyl-L-homocysteine [RHEA:36903]
  7-[(3S)-(3-amino-3-methoxycarbonyl)propyl]wyosine(37) in tRNA(Phe) + S-adenosyl-L-methionine + CO2 = wybutosine(37) in tRNA(Phe) + S-adenosyl-L-homocysteine + 2 H(+) [RHEA:37119]
